Organism: Atlantibacter hermannii NBRC 105704. Proteins placed by automatic annotation (unreviewed entries).

Sub-pathway: D-xylulose 5-phosphate from L-arabinose (bacterial route)
Step 1 of 3: L-arabinose isomerase (EC 5.3.1.4). Genes: araA (EH105704_02_03140, H5UZX7)
  beta-L-arabinopyranose = L-ribulose [RHEA:14821]
Step 2 of 3: ribulokinase (EC 2.7.1.16). Genes: araB (EH105704_02_03150, H5UZX8)
  L-ribulose + ATP = L-ribulose 5-phosphate + ADP + H(+) [RHEA:22072]
  D-ribulose + ATP = D-ribulose 5-phosphate + ADP + H(+) [RHEA:17601]
Step 3 of 3: L-ribulose-5-phosphate 4-epimerase (EC 5.1.3.4). Genes: araD (EH105704_02_03130, H5UZX6)
  L-ribulose 5-phosphate = D-xylulose 5-phosphate [RHEA:22368]

Pathway: L-arabinose degradation via L-ribulose (carbohydrate degradation) in Atlantibacter hermannii NBRC 105704.
